PpGpp biosynthesis in Streptomyces carminius

Class: Purine metabolism. Proteins placed by automatic annotation (unreviewed entries).

Sub-pathway: ppGpp from GTP
Step 1 of 2: GTP diphosphokinase (EC 2.7.6.5). Genes: CUT44_25575 (A0A2M8LST3)
  GTP + ATP = guanosine 3'-diphosphate 5'-triphosphate + AMP [RHEA:22088]
